Translation factors in Brochothrix thermosphacta BI

Genome GCF_002381265.1 (Bacilli); 11 of 21 orthologous groups present.

- TufA, Translation elongation factor EF-Tu, a GTPase (COG0050): CNY62_RS06455 (WP_029091545.1, 394 aa)
- Pth, Peptidyl-tRNA hydrolase (COG0193; EC 3.1.1.29): CNY62_RS06185 (WP_029091280.1, 188 aa)
- PrfA, Protein chain release factor RF1 (COG0216): CNY62_RS06850 (WP_029090887.1, 356 aa)
- Efp, Translation elongation factor P (EF-P)/translation initiation factor 5A (eIF-5A) (COG0231): CNY62_RS05145 (WP_029091062.1, 187 aa)
- Tsf, Translation elongation factor EF-Ts (COG0264): CNY62_RS12650 (WP_029091787.1, 294 aa)
- InfC, Translation initiation factor IF-3 (COG0290): CNY62_RS02975 (WP_080712929.1, 194 aa)
- InfA, Translation initiation factor IF-1 (COG0361): CNY62_RS06580 (WP_029091519.1, 72 aa)
- FusA, Translation elongation factor EF-G, a GTPase (COG0480): CNY62_RS06450 (WP_029091546.1, 691 aa)
- InfB, Translation initiation factor IF-2, a GTPase (COG0532): CNY62_RS12490 (WP_069119497.1, 777 aa)
- PrfB, Protein chain release factor PrfB (COG1186): CNY62_RS07065 (WP_096879627.1, 367 aa)
- PrfC, Peptide chain release factor RF-3 (COG4108): CNY62_RS03010 (WP_029091828.1, 524 aa)
Not found in this genome: SUI1 (COG0023), SUI2 (COG1093), GCD2 (COG1184), eRF1 (COG1503), GCD7 (COG1601), TIF6 (COG1976), EFB1 (COG2092), SelB (COG3276), TEF1 (COG5256), GCD11 (COG5257)
